Starch and sucrose metabolism - Vibrio campbellii ATCC BAA-1116
KEGG pathway vha00500
Organism: Vibrio campbellii ATCC BAA-1116 (Prokaryotes > Bacteria > other Gammaproteobacteria > Vibrio)
The steps and any description are KEGG's general ones. This genome's genes are matched to them by orthology.
Class: Metabolism > Carbohydrate metabolism

[Glycogen biosynthesis, glucose-1P => glycogen/starch (module M00854, complete in this genome)]
Step 1: D-Glucose 1-phosphate => UDP-glucose. UTP + D-Glucose 1-phosphate <=> Diphosphate + UDP-glucose (R00289, EC 2.7.7.9). Catalysed by UTP--glucose-1-phosphate uridylyltransferase: VIBHAR_03707.
Step 2: UDP-glucose => Amylose. Reaction R00292. No gene is listed for this step.
Step 3: From the substrate of step 1: D-Glucose 1-phosphate => ADP-glucose. ATP + D-Glucose 1-phosphate <=> Diphosphate + ADP-glucose (R00948, EC 2.7.7.27). Catalysed by glucose-1-phosphate adenylyltransferase: VIBHAR_01575, VIBHAR_05944, VIBHAR_06703.
Step 4: ADP-glucose => Amylose. ADP-glucose + Amylose <=> ADP + Amylose (R02421, EC 2.4.1.21). Catalysed by starch synthase: VIBHAR_01576.
Step 5: Amylose <=> Starch (R02110, EC 2.4.1.18). Catalysed by 1,4-alpha-glucan branching enzyme: VIBHAR_04851.

[Glycogen degradation, glycogen => glucose-6P (module M00855, complete in this genome)]
Step 1: Starch => D-Glucose 1-phosphate. Starch + Orthophosphate <=> Amylose + D-Glucose 1-phosphate (R02111, EC 2.4.1.1). Catalysed by glycogen phosphorylase: VIBHAR_04849; 4-alpha-glucanotransferase: VIBHAR_04850; pullulanase: VIBHAR_04828.
Step 2: D-Glucose 1-phosphate <=> D-Glucose 6-phosphate (R08639, EC 5.4.2.2). Catalysed by phosphoglucomutase: VIBHAR_01345.

[Further reactions]
Starch => Maltodextrin. Starch + n H2O <=> (n+1) Maltodextrin (R11261, EC 3.2.1.68). Catalysed by isoamylase: VIBHAR_04820.
D-Glucose 6-phosphate <=> D-Fructose 6-phosphate (R00771, EC 5.3.1.9). Catalysed by glucose-6-phosphate isomerase: VIBHAR_00012.
alpha,alpha'-Trehalose 6-phosphate => D-Glucose + D-Glucose 6-phosphate. H2O + alpha,alpha'-Trehalose 6-phosphate <=> D-Glucose + D-Glucose 6-phosphate (R00837, EC 3.2.1.93). Catalysed by trehalose-6-phosphate hydrolase: VIBHAR_01206.
alpha,alpha-Trehalose => alpha,alpha'-Trehalose 6-phosphate. alpha,alpha-Trehalose + Protein N(pi)-phospho-L-histidine <=> alpha,alpha'-Trehalose 6-phosphate + Protein histidine (R02780, EC 2.7.1.201). Catalysed by sugar PTS system EIIA component: VIBHAR_01306; trehalose PTS system EIIBC or EIIBCA component: VIBHAR_01205.
Cellobiose => D-Glucose. Cellobiose + H2O <=> 2 D-Glucose (R00306, EC 3.2.1.21). Catalysed by beta-glucosidase: VIBHAR_07120; beta-glucosidase: VIBHAR_06938.
Cellobiose => 6-Phospho-beta-D-glucosyl-(1,4)-D-glucose. Protein N(pi)-phospho-L-histidine + Cellobiose <=> Protein histidine + 6-Phospho-beta-D-glucosyl-(1,4)-D-glucose (R11172, EC 2.7.1.205). Catalysed by cellobiose PTS system EIIA component: VIBHAR_03623; cellobiose PTS system EIIB component: VIBHAR_03625; cellobiose PTS system EIIC component: VIBHAR_03624.
6-Phospho-beta-D-glucosyl-(1,4)-D-glucose => D-Glucose 6-phosphate + D-Glucose. 6-Phospho-beta-D-glucosyl-(1,4)-D-glucose + H2O <=> D-Glucose + D-Glucose 6-phosphate (R00839, EC 3.2.1.86). Catalysed by 6-phospho-beta-glucosidase: VIBHAR_03622; 6-phospho-beta-glucosidase: VIBHAR_06724.
Cellodextrin => Cellobiose + D-Glucose. Cellodextrin + (n-2) H2O <=> (n-2) D-Glucose + Cellobiose (R02887, EC 3.2.1.21). Catalysed by beta-glucosidase: VIBHAR_07120; beta-glucosidase: VIBHAR_06938.
Starch <=> Dextrin + Maltose (R02112, EC 3.2.1.1). Catalysed by alpha-amylase: VIBHAR_04858, VIBHAR_05253, VIBHAR_05679.
Maltose => Maltose 6'-phosphate. Protein N(pi)-phospho-L-histidine + Maltose <=> Protein histidine + Maltose 6'-phosphate (R04111, EC 2.7.1.208). Catalysed by sugar PTS system EIIA component: VIBHAR_01306.
Maltose => D-Glucose + Amylose. Amylose + n D-Glucose <=> n Maltose (R05196, EC 2.4.1.25). Catalysed by 4-alpha-glucanotransferase: VIBHAR_04850.
Maltodextrin => Maltose. Maltodextrin + H2O <=> Maltose (R11262, EC 3.2.1.1). Catalysed by alpha-amylase: VIBHAR_04858, VIBHAR_05253, VIBHAR_05679.
beta-D-Glucoside => D-Glucose. beta-D-Glucoside + H2O <=> D-Glucose + ROH (R03527, EC 3.2.1.21). Catalysed by beta-glucosidase: VIBHAR_07120; beta-glucosidase: VIBHAR_06938.

[Modules complete in this genome]
Glycogen degradation, glycogen => glucose-6P (M00855)
Glycogen biosynthesis, glucose-1P => glycogen/starch (M00854)
